Exchange and demand reactions in Cladosiphon okamuranus
Subsystem of cokagem C.okamuranus carotenoid curated, a genome-scale metabolic model of Cladosiphon okamuranus. It holds 28 reactions.

Boundary reactions, C-BOUNDARY, both ways: adenosylcobalamin; ammonia; biotin; Ca2+; CO2; chloride; Co2+; cob(I)alamin; molybdate; cyanocob(III)alamin; Cu+; Cu2+; EDTA; Fe2+; Fe3+; K+; hν; Mg2+; Mn2+; Na+; nitrate; oxygen; H+; sulfate; thiamine; H2O; Zn2+.

Boundary reactions, extracellular, leaves the system: BIOMASS.